# RNA processing > RNA modification > tRNA maturation > tRNA methylation > TRM11-TRM112 tRNA guanine-methyltransferase complex > component TRM11

Organism: Physcomitrium patens
Source: MapMan bin assignment (MapMan store resource 542)

Genes assigned to this bin (1):
- pp3c13_18080v3.1

Identifier: 16.2.4.12.5.1
Parent bin: RNA processing > RNA modification > tRNA maturation > tRNA methylation > TRM11-TRM112 tRNA guanine-methyltransferase complex
